A KEGG organism pathway
Organism: Corynebacterium maris (Prokaryotes > Bacteria > Actinomycetota > Corynebacterium)
Genes are placed on KEGG's reference pathway by orthology. The organism may not use every step.

[Reactions]
* Daidzin => Daidzein. Daidzin + H2O <=> Daidzein + beta-D-Glucose (R13051, EC 3.2.1.21). Catalysed by beta-glucosidase: B841_01695, B841_02810.
* Genistin => Genistein. Genistin + H2O <=> Genistein + beta-D-Glucose (R13052, EC 3.2.1.21). Catalysed by beta-glucosidase: B841_01695, B841_02810.
* Isoquercitrin => Quercetin. Isoquercitrin + H2O <=> Quercetin + beta-D-Glucose (R13065, EC 3.2.1.21). Catalysed by beta-glucosidase: B841_01695, B841_02810.
* Naringenin 7-O-beta-D-glucoside => Naringenin. Naringenin 7-O-beta-D-glucoside + H2O <=> Naringenin + beta-D-Glucose (R13081, EC 3.2.1.21). Catalysed by beta-glucosidase: B841_01695, B841_02810.

This pathway is Degradation of flavonoids - Corynebacterium maris.
KEGG pathway cmd00946
Class: Metabolism > Biosynthesis of other secondary metabolites
